L-isoleucine biosynthesis in Psychromicrobium lacuslunae

Class: Amino-acid biosynthesis. Proteins placed by automatic annotation (unreviewed entries).

Sub-pathway: L-isoleucine from 2-oxobutanoate
Step 1 of 4: acetolactate synthase (EC 2.2.1.6). Genes: UM93_06525 (A0A0D4BYT4), UM93_06530 (A0A0D4C2L5)
  2 pyruvate + H(+) = (2S)-2-acetolactate + CO2 [RHEA:25249]
Step 2 of 4: ketol-acid reductoisomerase (NADP(+)) (EC 1.1.1.86); ketol-acid reductoisomerase [NAD(P)(+)] (EC 1.1.1.383). Genes: ilvC (UM93_06520, A0A0D4BYQ6)
  (2R)-2,3-dihydroxy-3-methylbutanoate + NADP(+) = (2S)-2-acetolactate + NADPH + H(+) [RHEA:22068]
  (2R,3R)-2,3-dihydroxy-3-methylpentanoate + NADP(+) = (S)-2-ethyl-2-hydroxy-3-oxobutanoate + NADPH + H(+) [RHEA:13493]
Step 3 of 4: dihydroxy-acid dehydratase (EC 4.2.1.9). Genes: ilvD (UM93_06535, A0A0D4BXT3)
  (2R)-2,3-dihydroxy-3-methylbutanoate = 3-methyl-2-oxobutanoate + H2O [RHEA:24809]
  (2R,3R)-2,3-dihydroxy-3-methylpentanoate = (S)-3-methyl-2-oxopentanoate + H2O [RHEA:27694]
Step 4 of 4: branched-chain-amino-acid transaminase (EC 2.6.1.42). Genes: UM93_06470 (A0A0D4BXS3)
  L-isoleucine + 2-oxoglutarate = (S)-3-methyl-2-oxopentanoate + L-glutamate [RHEA:24801]
  L-valine + 2-oxoglutarate = 3-methyl-2-oxobutanoate + L-glutamate [RHEA:24813]
  L-leucine + 2-oxoglutarate = 4-methyl-2-oxopentanoate + L-glutamate [RHEA:18321]
